mepivacaine pharmacodynamics pathway
Pan paniscus, Rat Genome Database Pathway Ontology annotations

The pathway of mepivacaine-target interaction and of the biochemical or physiological responses to drug. It acts mainly as a blocker of voltage-gated sodium channels. Genetic variations can cause differences in the response of the organism to the drug.

Identifier: PW:0001947
Parent terms: is a mepivacaine drug pathway
Evidence codes: ISO sequence orthology

Genes annotated directly: ISO from SMPDB (30):
HTR1A ATP1A1 OPRM1 ADRA1A GRIN2A SCN10A SLC6A4 ATP1B4 GRIN3A SLC6A2 SCN1B KCND2 CHRNB2 DRD1 PCSK2 CACNA2D2 POMC ATP1B1 ATP1A3 GRIN1 ATP1B2 ATP1A4 KCNIP2 SLC6A3 CACNB1
FXYD2 ATP1B3 CACNA1A ATP1A2 CHRNA4
